Organism: Lupinus albus
Source: MapMan bin assignment (PLAZA 5.0)

Genes assigned to this bin (9):
Lalb_Chr18g0050171, Lalb_Chr08g0240721, Lalb_Chr15g0082371, Lalb_Chr04g0247741, Lalb_Chr07g0182851, Lalb_Chr03g0041971, Lalb_Chr10g0099021, Lalb_Chr02g0141611, Lalb_Chr04g0255531

MapMan bin: Phytohormone action > signalling peptides > NCRP (non-cysteine-rich-peptide) category > GLV/RGF/CLEL-peptide activity > RGF-peptide receptor (RGFR)
Identifier: 11.10.1.8.2
Parent bin: Phytohormone action > signalling peptides > NCRP (non-cysteine-rich-peptide) category > GLV/RGF/CLEL-peptide activity
